# Coenzyme metabolism > chlorophyll metabolism > chlorophyll catabolism > chlorophyll b reductase complex > component NYC1

Organism: Spirodela polyrhiza
Source: MapMan bin assignment (MapMan store resource 545)

Genes assigned to this bin (1):
- spipo8g0043300

Identifier: 7.13.2.4.1
Parent bin: Coenzyme metabolism > chlorophyll metabolism > chlorophyll catabolism > chlorophyll b reductase complex
